One subsystem of EMBL GEMs Magnetospirillum marisnigri SP 1, a genome-scale metabolic model of Magnetospirillum marisnigri SP 1: 30 reactions and 18 genes.
The model file names no subsystems; reactions are grouped by the subsystem or pathway that their identifiers have in BiGG, VMH, KEGG or MetaCyc, so a group may be only a fragment of its pathway.

1. D-alanine-D-alanine dipeptidase, EC 3.4.13.22
   D-Alanyl-D-alanine + H2O → 2 D-Alanine  (cytosol)
   Genes: WP_068489540.1

2. D alanine D alanine dipeptidase, EC 3.4.13.22
   D-Alanyl-D-alanine + H2O → 2 D-Alanine  (periplasm)

3. Murein D,D-endopeptidase (murein5px4p) (periplasm)
   H2O + Two disacharide linked murein units, pentapeptide crosslinked tetrapeptide (A2pm->D-ala) (middle of chain) → Two linked disacharide pentapeptide and tetrapeptide murein units (uncrosslinked, middle of chain)  (periplasm)
   Genes: WP_082915084.1

4. Murein D,D-endopeptidase (murein4px4px4p) (periplasm)
   H2O + Three disacharide linked murein units (tetrapeptide crosslinked tetrapeptide (A2pm->D-ala) & tetrapeptide corsslinked tetrapeptide (A2pm->D-ala)) (middle of chain) → Three disacharide linked murein units (tetrapeptide crosslinked tetrapeptide (A2pm->D-ala), one uncrosslinked tetrapaptide) (middle of chain)  (periplasm)
   Genes: WP_082915084.1

5. Murein lytic transglycosylase (murein4px4p4p) (periplasm)
   Three disacharide linked murein units (tetrapeptide crosslinked tetrapeptide (A2pm->D-ala), one uncrosslinked tetrapaptide) (middle of chain) → N-Acetyl-D-glucosamine(anhydrous)N-Acetylmuramyl-tetrapeptide + Two disacharide linked murein units, tetrapeptide corsslinked tetrapeptide (A2pm->D-ala) (middle of chain)  (periplasm)
   Genes: WP_068492824.1 or WP_068495812.1 or WP_068495854.1

6. N-Acetyl-D-glucosamine(anhydrous)N-Acetylmuramyl-tetrapeptide amidase (periplasm)
   N-Acetyl-D-glucosamine(anhydrous)N-Acetylmuramyl-tetrapeptide + H2O → L-alanine-D-glutamate-meso-2,6-diaminoheptanedioate-D-alanine + N-Acetyl-D-glucosamine(anhydrous)N-Acetylmuramic acid  (periplasm)
   Genes: WP_068490032.1 or WP_068493611.1

7. Tetrapeptide (LalaDgluMdapDala) transport via ABC system (periplasm)
   ATP [cytosol] + H2O [cytosol] + L-alanine-D-glutamate-meso-2,6-diaminoheptanedioate-D-alanine [periplasm] → L-alanine-D-glutamate-meso-2,6-diaminoheptanedioate-D-alanine [cytosol] + ADP [cytosol] + H+ [cytosol] + Phosphate [cytosol]

8. Tetrapeptide L,D-carboxypeptidase
   L-alanine-D-glutamate-meso-2,6-diaminoheptanedioate-D-alanine + H2O → L-alanine-D-glutamate-meso-2,6-diaminoheptanedioate + D-Alanine  (cytosol)
   Genes: WP_068492955.1

9. UDP-N-acetylmuramate:L-alanyl-gamma-D-glutamyl-meso-diaminopimelate ligase
   L-alanine-D-glutamate-meso-2,6-diaminoheptanedioate + ATP + UDP-N-acetylmuramate → ADP + H+ + Phosphate + UDP-N-acetylmuramoyl-L-alanyl-D-gamma-glutamyl-meso-2,6-diaminopimelate  (cytosol)

10. GlcNAc-anhMurNAc transport in via proton symport (periplasm)
   N-Acetyl-D-glucosamine(anhydrous)N-Acetylmuramic acid [periplasm] + H+ [periplasm] → N-Acetyl-D-glucosamine(anhydrous)N-Acetylmuramic acid [cytosol] + H+ [cytosol]
   Genes: WP_068491185.1

11. N-Acetyl-D-glucosamine(anhydrous)N-Acetylmuramyl beta -1,4-N-acetylglucosaminidase
   N-Acetyl-D-glucosamine(anhydrous)N-Acetylmuramic acid + H2O → N-Acetyl-D-glucosamine + 1,6-anhydrous-N-Acetylmuramate  (cytosol)
   Genes: WP_068495844.1

12. N-acetylglucosamine kinase, EC 2.7.1.59
   N-Acetyl-D-glucosamine + ATP → N-Acetyl-D-glucosamine 6-phosphate + ADP + H+  (cytosol)

13. 1,6-anhydrous-N-Acetylmuramate kinase
   1,6-anhydrous-N-Acetylmuramate + ATP + H2O → N-acetylmuramate 6-phosphate + ADP + H+  (cytosol)
   Genes: WP_082914644.1

14. GlcNAc-anhMurNAc tetrapeptide transport in via proton symport (periplasm)
   N-Acetyl-D-glucosamine(anhydrous)N-Acetylmuramyl-tetrapeptide [periplasm] + H+ [periplasm] → N-Acetyl-D-glucosamine(anhydrous)N-Acetylmuramyl-tetrapeptide [cytosol] + H+ [cytosol]
   Genes: WP_068491185.1

15. N-Acetyl-D-glucosamine(anhydrous)N-Acetylmuramyl-tetrapeptide amidase
   N-Acetyl-D-glucosamine(anhydrous)N-Acetylmuramyl-tetrapeptide + H2O → L-alanine-D-glutamate-meso-2,6-diaminoheptanedioate-D-alanine + N-Acetyl-D-glucosamine(anhydrous)N-Acetylmuramic acid  (cytosol)
   Genes: WP_068489701.1 or WP_068493611.1

16. N-Acetyl-D-glucosamine(anhydrous)N-Acetylmuramyl-tetrapeptide L,D-carboxypeptidase
   N-Acetyl-D-glucosamine(anhydrous)N-Acetylmuramyl-tetrapeptide + H2O → D-Alanine + N-Acetyl-D-glucosamine(anhydrous)N-Acetylmuramyl-tripeptide  (cytosol)
   Genes: WP_068492955.1

17. N-Acetyl-D-glucosamine(anhydrous)N-Acetylmuramyl-tripeptide amidase
   N-Acetyl-D-glucosamine(anhydrous)N-Acetylmuramyl-tripeptide + H2O → L-alanine-D-glutamate-meso-2,6-diaminoheptanedioate + N-Acetyl-D-glucosamine(anhydrous)N-Acetylmuramic acid  (cytosol)
   Genes: WP_068489701.1 or WP_068493611.1

18. N-Acetyl-D-glucosamine(anhydrous)N-Acetylmuramyl-tripeptide beta -1,4-N-acetylglucosaminidase
   N-Acetyl-D-glucosamine(anhydrous)N-Acetylmuramyl-tripeptide + H2O → N-Acetyl-D-glucosamine + 1,6-anhydrous-N-Acetylmuramyl-tripeptide  (cytosol)
   Genes: WP_068495844.1

19. Anhydrous-N-Acetylmuramyl-tripeptide amidase
   1,6-anhydrous-N-Acetylmuramyl-tripeptide + H2O → L-alanine-D-glutamate-meso-2,6-diaminoheptanedioate + 1,6-anhydrous-N-Acetylmuramate  (cytosol)
   Genes: WP_068489701.1 or WP_068493611.1

20. N-Acetyl-D-glucosamine(anhydrous)N-Acetylmuramyl-tetrapeptide beta -1,4-N-acetylglucosaminidase
   N-Acetyl-D-glucosamine(anhydrous)N-Acetylmuramyl-tetrapeptide + H2O → N-Acetyl-D-glucosamine + 1,6-anhydrous-N-Acetylmuramyl-tetrapeptide  (cytosol)
   Genes: WP_068495844.1

21. Anhydrous-N-Acetylmuramyl-tetrapeptide amidase
   1,6-anhydrous-N-Acetylmuramyl-tetrapeptide + H2O → L-alanine-D-glutamate-meso-2,6-diaminoheptanedioate-D-alanine + 1,6-anhydrous-N-Acetylmuramate  (cytosol)
   Genes: WP_068489701.1 or WP_068493611.1

22. Anhydrous-N-Acetylmuramyl-tetrapeptide L,D-carboxypeptidase
   1,6-anhydrous-N-Acetylmuramyl-tetrapeptide + H2O → D-Alanine + 1,6-anhydrous-N-Acetylmuramyl-tripeptide  (cytosol)
   Genes: WP_068492955.1

23. Murein D,D-endopeptidase (murein4px4p) (periplasm)
   H2O + Two disacharide linked murein units, tetrapeptide corsslinked tetrapeptide (A2pm->D-ala) (middle of chain) → Two linked disacharide tetrapeptide murein units (uncrosslinked, middle of chain)  (periplasm)
   Genes: WP_082915084.1

24. Murein lytic transglycosylase (murein4p4p) (periplasm)
   Two linked disacharide tetrapeptide murein units (uncrosslinked, middle of chain) → 2 N-Acetyl-D-glucosamine(anhydrous)N-Acetylmuramyl-tetrapeptide  (periplasm)
   Genes: WP_068492824.1 or WP_068495812.1 or WP_068495854.1

25. Murein L,D-endopeptidase (murein5px3p) (periplasm)
   H2O + Two disacharide linked murein units, pentapeptide corsslinked tripeptide (A2pm->A2pm) (middle of chain) → Two linked disacharide pentapeptide and tripeptide murein units (uncrosslinked, middle of chain)  (periplasm)
   Genes: WP_068491327.1 or WP_068491329.1 or WP_068492368.1 or WP_068495834.1 or WP_068496056.1 or WP_082914764.1

26. Murein lytic transglycosylase (murein4p3p) (periplasm)
   Two linked disacharide tetrapeptide and tripeptide murein units (uncrosslinked, middle of chain) → N-Acetyl-D-glucosamine(anhydrous)N-Acetylmuramyl-tripeptide + N-Acetyl-D-glucosamine(anhydrous)N-Acetylmuramyl-tetrapeptide  (periplasm)
   Genes: WP_068492824.1 or WP_068495812.1 or WP_068495854.1

27. N-Acetyl-D-glucosamine(anhydrous)N-Acetylmuramyl-tripeptide amidase (periplasm)
   N-Acetyl-D-glucosamine(anhydrous)N-Acetylmuramyl-tripeptide + H2O → L-alanine-D-glutamate-meso-2,6-diaminoheptanedioate + N-Acetyl-D-glucosamine(anhydrous)N-Acetylmuramic acid  (periplasm)
   Genes: WP_068490032.1 or WP_068493611.1

28. Tripeptide (LalaDgluMdap) transport via ABC system (periplasm)
   ATP [cytosol] + H2O [cytosol] + L-alanine-D-glutamate-meso-2,6-diaminoheptanedioate [periplasm] → L-alanine-D-glutamate-meso-2,6-diaminoheptanedioate [cytosol] + ADP [cytosol] + H+ [cytosol] + Phosphate [cytosol]

29. GlcNAc-anhMurNAc tripeptide transport in via proton symport (periplasm)
   N-Acetyl-D-glucosamine(anhydrous)N-Acetylmuramyl-tripeptide [periplasm] + H+ [periplasm] → N-Acetyl-D-glucosamine(anhydrous)N-Acetylmuramyl-tripeptide [cytosol] + H+ [cytosol]
   Genes: WP_068491185.1

30. Murein lytic transglycosylase (murein3p3p) (periplasm)
   Two linked disacharide tripeptide murein units (uncrosslinked, middle of chain) → 2 N-Acetyl-D-glucosamine(anhydrous)N-Acetylmuramyl-tripeptide  (periplasm)
   Genes: WP_068492824.1 or WP_068495812.1 or WP_068495854.1

Genes: WP_068492955.1, WP_068489701.1, WP_068493611.1, WP_068490032.1, WP_068495844.1, WP_068491185.1, WP_068489540.1, WP_082914644.1, WP_082915084.1, WP_068491327.1, WP_068491329.1, WP_068492368.1, WP_068495834.1, WP_068496056.1, WP_082914764.1, WP_068492824.1, WP_068495812.1, WP_068495854.1

Subsystem: Murein Recycling